EMBL GEMs Bacillus cihuensis FJAT 14515: Amino acids and related molecules
Organism: Bacillus cihuensis FJAT 14515
26 reactions and 24 genes.
The model file names no subsystems; reactions are grouped by the subsystem or pathway that their identifiers have in BiGG, VMH, KEGG or MetaCyc, so a group may be only a fragment of its pathway.

1. Acetylornithine deacetylase, EC 3.5.1.14, 3.5.1.16
   N2-Acetyl-L-ornithine + H2O → Acetate + L Ornithine  (cytosol)
   Genes: WP_028393534.1

2. N6 acetyl LL 2 6 diaminoheptanedioate amidohydrolase
   H2O + N6 Acetyl LL 2 6 diaminopimelate ⇌ LL-2,6-Diaminoheptanedioate + Acetate  (cytosol)
   Genes: WP_028393016.1

3. Ornithine carbamoyltransferase, EC 2.1.3.3
   Carbamoyl phosphate + L Ornithine ⇌ L-Citrulline + H+ + Phosphate  (cytosol)
   Genes: WP_028393155.1

4. Ornithine transaminase, EC 2.6.1.13
   2-Oxoglutarate + L Ornithine → L-Glutamate + L-Glutamate 5-semialdehyde  (cytosol)
   Genes: WP_028391261.1

5. Acetyl L L diaminopimelate aminotransferase
   L-Glutamate + N Acetyl L 2 amino 6 oxopimelate → 2-Oxoglutarate + N6 Acetyl LL 2 6 diaminopimelate  (cytosol)
   Genes: WP_028393026.1

6. Histidinol phosphate transaminase, EC 2.6.1.9
   L-Glutamate + 3-(Imidazol-4-yl)-2-oxopropyl phosphate → 2-Oxoglutarate + H+ + L-Histidinol phosphate  (cytosol)
   Genes: WP_028391549.1 or WP_028393587.1

7. Ornithine transacetylase, EC 2.3.1.35
   N2-Acetyl-L-ornithine + L-Glutamate ⇌ N-Acetyl-L-glutamate + L Ornithine  (cytosol)
   Genes: WP_028393160.1

8. Tetrahydrodipicolinate acetyltransferase, EC 2.3.1.-, 2.3.1.89
   Acetyl-CoA + H2O + 2,3,4,5-Tetrahydrodipicolinate → CoA + N Acetyl L 2 amino 6 oxopimelate  (cytosol)
   Genes: WP_028393017.1

9. Arginase, EC 3.5.3.1
   L-Arginine + H2O → Urea + L Ornithine  (cytosol)
   Genes: WP_028391260.1

10. Dihydroxy acid dehydratase  2 3 dihydroxy 3 methylpentanoate
   (R)-2,3-Dihydroxy-3-methylpentanoate → H2O + R 2 Oxo 3 methylpentanoate  (cytosol)
   Genes: WP_028391476.1

11. Isoleucine dehydrogenase, EC 1.4.1.20, 1.4.1.9
   H2O + L-Isoleucine + NAD+ ⇌ H+ + NADH + Ammonium + R 2 Oxo 3 methylpentanoate  (cytosol)
   Genes: WP_028391719.1

12. 2 3 diketo 5 methylthiopentyl 1 phosphate enolase, EC 3.1.3.77, 5.3.2.5
   2,3-diketo-5-methylthio-1-phosphopentane ⇌ H+ + 2 hydroxy 3 keto 5 methylthiopentenyl 1 phosphate  (cytosol)
   Genes: WP_028390270.1

13. 2 hydroxy 3 keto 5 methylthiopentenyl 1 phosphate phophatase
   H2O + 2 hydroxy 3 keto 5 methylthiopentenyl 1 phosphate → H+ + Phosphate + 1 2 dihydroxy 3 keto 5 methylthiopentene  (cytosol)
   Genes: WP_028390271.1

14. Gamma glutamyltransferase, EC 3.4.19, 3.4.19.13
   Reduced glutathione + H2O ⇌ Cys-Gly + L-Glutamate  (extracellular space)
   Genes: WP_028390065.1

15. 3 hydroxyisobutyrate dehydrogenase
   NAD+ + 3-Hydroxy-2-methylpropanoate → H+ + NADH + 2R 2 Methyl 3 oxopropanoate  (cytosol)

16. Imidazole glycerol 3 phosphate synthase, EC 2.4.2.-, 4.1.3.-, 4.3.2.
   L-Glutamine + 5-[(5-phospho-1-deoxyribulos-1-ylamino)methylideneamino]-1-(5-phosphoribosyl)imidazole-4-carboxamide → 5-Amino-1-(5-Phospho-D-ribosyl)imidazole-4-carboxamide + D-erythro-1-(Imidazol-4-yl)glycerol 3-phosphate + L-Glutamate + 2 H+  (cytosol)
   Genes: WP_028393589.1

17. Imidazoleglycerol phosphate dehydratase, EC 4.2.1.19
   D-erythro-1-(Imidazol-4-yl)glycerol 3-phosphate + H+ → H2O + 3-(Imidazol-4-yl)-2-oxopropyl phosphate  (cytosol)
   Genes: WP_028393586.1

18. Methylmalonate semialdehyde dehydrogenase  acylating
   CoA + NAD+ + S Methylmalonate semialdehyde → CO2 + NADH + Propanoyl-CoA  (cytosol)
   Genes: WP_028389905.1

19. Phosphoribosyl AMP cyclohydrolase, EC 3.5.4.19
   H+ + H2O + 1-(5-Phosphoribosyl)-AMP → 1-(5-Phosphoribosyl)-5-[(5-phosphoribosylamino)methylideneamino]imidazole-4-carboxamide  (cytosol)
   Genes: WP_028393590.1

20. O succinylhomoserine lyase  methanethiol, EC 4.2.99.9
   O-Succinyl-L-homoserine + Methanethiol → H+ + L-Methionine + Succinate  (cytosol)
   Genes: WP_028393262.1

21. L methionine R oxide  H2O2
   Hydrogen peroxide + L-Methionine → H2O + L methionine R oxide  (cytosol)
   Genes: WP_028391458.1

22. L methionine R oxide reductase  trdrd
   Reduced thioredoxin + L methionine R oxide → H2O + L-Methionine + Oxidized thioredoxin  (cytosol)
   Genes: WP_028391458.1

23. L methionine S oxide reductase  H2O2
   Hydrogen peroxide + L-Methionine → H2O + L Methionine S oxide  (cytosol)
   Genes: WP_051405017.1

24. L methionine S oxide reductase  trdrd, EC 1.8.4.13, 1.8.4.14
   Reduced thioredoxin + L Methionine S oxide → H2O + L-Methionine + Oxidized thioredoxin  (cytosol)
   Genes: WP_051405017.1

25. Tryptophanase  L cysteine, EC 4.4.1.1, 4.4.1.28, 4.4.1.8
   L-Cysteine + H2O → H+ + Hydrogen sulfide + Ammonium + Pyruvate  (cytosol)
   Genes: WP_028391891.1

26. 2 keto 4 methylthiobutyrate transamination
   L-Aspartate + 2-keto-4-methylthiobutyrate → L-Methionine + Oxaloacetate  (cytosol)
   Genes: WP_028390148.1